# Traes_7DS_433704E8E1 targets (part 9 of 13)

Organism: Triticum aestivum
Source: PlantRegMap

Genes with the motif in their promoter, continued:
Traes_4DL_1C2E57BF0, Traes_4DL_1C83E15D3, Traes_4DL_1CD52C64C, Traes_4DL_1EA1CB86A, Traes_4DL_1F19B7411, Traes_4DL_1F7BBC912, Traes_4DL_21604FA6D, Traes_4DL_21955FB47, Traes_4DL_21C202E37, Traes_4DL_2362A8394, Traes_4DL_23BF1E242, Traes_4DL_24A409A80, Traes_4DL_2527CA8BF, Traes_4DL_26ECC8DDC, Traes_4DL_27C195FDE, Traes_4DL_291AD27BE, Traes_4DL_2A0DE3B5F, Traes_4DL_2C517E8D4, Traes_4DL_2CFCB596D, Traes_4DL_2E9CE89D9, Traes_4DL_2F1AFFB8A, Traes_4DL_2F1E74F2E, Traes_4DL_2FB4B910F, Traes_4DL_3073015DA, Traes_4DL_319790D4E,
Traes_4DL_31D6228F5, Traes_4DL_31E4AEEBE, Traes_4DL_3249E6EC1, Traes_4DL_32718AB6C, Traes_4DL_32718AB6C1, Traes_4DL_32D57D606, Traes_4DL_32E63D925, Traes_4DL_352FD5392, Traes_4DL_358391ABE, Traes_4DL_3584DA4C7, Traes_4DL_35A4A8D9A, Traes_4DL_35A849A61, Traes_4DL_35A849A611, Traes_4DL_3849A9A5F, Traes_4DL_394645234, Traes_4DL_3948406B0, Traes_4DL_3AA003C9F, Traes_4DL_3BD6C6CF9, Traes_4DL_3C29B5BE0, Traes_4DL_3CF0F1D10, Traes_4DL_3D4AC7C8F, Traes_4DL_3FBD1B99B, Traes_4DL_402A13792, Traes_4DL_407A6806E, Traes_4DL_40CD55641,
Traes_4DL_40ED99847, Traes_4DL_4106A8E24, Traes_4DL_427175FD6, Traes_4DL_4288A38AF, Traes_4DL_42D31039B, Traes_4DL_43D63ABE3, Traes_4DL_447CDBB85, Traes_4DL_453E3B607, Traes_4DL_459F0A715, Traes_4DL_47DB597C2, Traes_4DL_48A1D4A7B, Traes_4DL_49D7C179B, Traes_4DL_4A0341E1A, Traes_4DL_4BD2F30D7, Traes_4DL_4C0CF2E03, Traes_4DL_4C51D2B9F, Traes_4DL_4DB4326FB, Traes_4DL_4F2B74143, Traes_4DL_4FD3FC9A9, Traes_4DL_507A8E1EF, Traes_4DL_50C0246A4, Traes_4DL_52B296C3B, Traes_4DL_530EA232F, Traes_4DL_5480AE050, Traes_4DL_558B56820,
Traes_4DL_5746A22DF, Traes_4DL_5760FBC19, Traes_4DL_57CA8584E, Traes_4DL_5851FBD0C, Traes_4DL_58F3F93CA, Traes_4DL_5915FC322, Traes_4DL_599F12E56, Traes_4DL_59B1C9052, Traes_4DL_59DFE7A4C, Traes_4DL_5A9B01657, Traes_4DL_5BB7F31ED, Traes_4DL_5BBB45AF3, Traes_4DL_5BF5D3B8F, Traes_4DL_5C635C96A, Traes_4DL_5CA017A98, Traes_4DL_5CD84D440, Traes_4DL_5DD2B4D14, Traes_4DL_5DDA2F9ED, Traes_4DL_5DE8AC918, Traes_4DL_5DFA8F49C, Traes_4DL_5E464A893, Traes_4DL_5E5456E3A, Traes_4DL_5FD32F58E, Traes_4DL_6063F821A, Traes_4DL_613F637FE,
Traes_4DL_62077A769, Traes_4DL_623532BDA, Traes_4DL_64327035D, Traes_4DL_64710FAF6, Traes_4DL_6598DAF2E, Traes_4DL_65B3128BF, Traes_4DL_6647E014F, Traes_4DL_665E6EA10, Traes_4DL_66622180C, Traes_4DL_6776CA7D5, Traes_4DL_67DF3470D, Traes_4DL_6A0D5CFCB, Traes_4DL_6A47BD98B, Traes_4DL_6A67C88DE, Traes_4DL_6B4AABE69, Traes_4DL_6C15CB2C5, Traes_4DL_6C1E96E68, Traes_4DL_6C557AB46, Traes_4DL_6CBA19E86, Traes_4DL_6D841BCF3, Traes_4DL_6DA1124C5, Traes_4DL_6FC5CC3AB, Traes_4DL_723ECBE5C, Traes_4DL_72566DB8B, Traes_4DL_74159402F,
Traes_4DL_74A03B3BE, Traes_4DL_7564D43A9, Traes_4DL_7564D43A91, Traes_4DL_769E43BEC, Traes_4DL_77FE002F2, Traes_4DL_78106604F, Traes_4DL_78705D128, Traes_4DL_78CCFC45F, Traes_4DL_79894F67E, Traes_4DL_79F023AA6, Traes_4DL_7A1A968EF, Traes_4DL_7A27613A1, Traes_4DL_7A52806A9, Traes_4DL_7A6B3C5B4, Traes_4DL_7AAB94AC2, Traes_4DL_7ADA5B930, Traes_4DL_7B3C253CC, Traes_4DL_7BD3165FB, Traes_4DL_7C06D6CD6, Traes_4DL_7C74E07E7, Traes_4DL_7C8234BD1, Traes_4DL_7CB8EC5A8, Traes_4DL_7CD41060B, Traes_4DL_7D1DE067B, Traes_4DL_7D584A059,
Traes_4DL_7DBA4F85E, Traes_4DL_7E2F5F016, Traes_4DL_7F8FA50E8, Traes_4DL_80D16F241, Traes_4DL_816A82380, Traes_4DL_81FDCC790, Traes_4DL_82761E00C, Traes_4DL_82BC827A6, Traes_4DL_8383BA90D, Traes_4DL_83C41A77C1, Traes_4DL_85939BE5A, Traes_4DL_85B4E4AB8, Traes_4DL_874B7B04D, Traes_4DL_875174B05, Traes_4DL_879B096BF, Traes_4DL_879C8557D, Traes_4DL_87A59704D, Traes_4DL_88633D38B, Traes_4DL_88765CA98, Traes_4DL_8883F7012, Traes_4DL_88D16B079, Traes_4DL_892BCAEE9, Traes_4DL_89E7DEB82, Traes_4DL_8A60098A9, Traes_4DL_8A6725E7B,
Traes_4DL_8ACB43847, Traes_4DL_8AF70D07B, Traes_4DL_8B3A637CF, Traes_4DL_8C38C21C3, Traes_4DL_8C6108857, Traes_4DL_8D3CD8AAA, Traes_4DL_8DB985308, Traes_4DL_8E805248E, Traes_4DL_8ED725A6C, Traes_4DL_8F8167BDE, Traes_4DL_90DB24B4F, Traes_4DL_924E90271, Traes_4DL_92929B323, Traes_4DL_92CA77886, Traes_4DL_93102E03D, Traes_4DL_945F075C9, Traes_4DL_95572EBBA, Traes_4DL_969449A6D, Traes_4DL_96C2C7CB4, Traes_4DL_978C600B5, Traes_4DL_97A158630, Traes_4DL_97B43220C, Traes_4DL_98291F88B, Traes_4DL_991239177, Traes_4DL_993055B9D,
Traes_4DL_99D225CFC, Traes_4DL_9A22B9B6D, Traes_4DL_9A258CF36, Traes_4DL_9A4FBF325, Traes_4DL_9AA437861, Traes_4DL_9AA965B92, Traes_4DL_9BD4A9542, Traes_4DL_9C377A97B, Traes_4DL_9C6C9CB1A, Traes_4DL_9C8C478A9, Traes_4DL_9FF4516FA, Traes_4DL_A0F77BF5A, Traes_4DL_A1226A1A3, Traes_4DL_A2012EA68, Traes_4DL_A266BC7CA, Traes_4DL_A30C504CF, Traes_4DL_A375C6AF9, Traes_4DL_A43826645, Traes_4DL_A4CDC339B, Traes_4DL_A52217698, Traes_4DL_A54720D73, Traes_4DL_A58FF29C5, Traes_4DL_A627F78F3, Traes_4DL_A74B9AF77, Traes_4DL_A7C1B0A43,
Traes_4DL_A7C20D418, Traes_4DL_A8370C2F2, Traes_4DL_A84FCBEF8, Traes_4DL_A90F6D14B, Traes_4DL_A95E508A7, Traes_4DL_A9DA4DCF1, Traes_4DL_AB1FA3DCF, Traes_4DL_AC4C6DC4F, Traes_4DL_ACB0AF2DA, Traes_4DL_AD8A8417E, Traes_4DL_AE5093871, Traes_4DL_AE66C66AD, Traes_4DL_AEF53C5C0, Traes_4DL_AFCE2579B, Traes_4DL_B0619B36C, Traes_4DL_B10644C53, Traes_4DL_B15D50B8E, Traes_4DL_B17A2FE32, Traes_4DL_B29067862, Traes_4DL_B2B89921C, Traes_4DL_B337DEEC7, Traes_4DL_B41850933, Traes_4DL_B44A73782, Traes_4DL_B479BC4F8, Traes_4DL_B505BF73B,
Traes_4DL_B570167F5, Traes_4DL_B5AD96B55, Traes_4DL_B6D9DFB9F, Traes_4DL_B76536DB7, Traes_4DL_B8215DE3A, Traes_4DL_B8A546A0D, Traes_4DL_BAE07F1A8, Traes_4DL_BB649EDF9, Traes_4DL_BBA5E7BFC, Traes_4DL_BC7EB3851, Traes_4DL_BCA20D7B4, Traes_4DL_BCAB7DBE7, Traes_4DL_BE43AE17A, Traes_4DL_BE50C5130, Traes_4DL_BFCA8DDB5, Traes_4DL_C0514DDDF, Traes_4DL_C10F03458, Traes_4DL_C12D27BA2, Traes_4DL_C12FCA838, Traes_4DL_C1967644E, Traes_4DL_C2D973511, Traes_4DL_C2FE9C3EB, Traes_4DL_C391B3DBF, Traes_4DL_C424EC0B1, Traes_4DL_C4F5023ED,
Traes_4DL_C654B3B36, Traes_4DL_C6EC16328, Traes_4DL_C790B71C7, Traes_4DL_C84A62566, Traes_4DL_C84A625661, Traes_4DL_C854B40E7, Traes_4DL_C8F981B31, Traes_4DL_C95A997A8, Traes_4DL_C9969C8D4, Traes_4DL_C9CBE5A1D, Traes_4DL_CA9D24688, Traes_4DL_CB289BCE6, Traes_4DL_CB51A60CF, Traes_4DL_CB92B5ABB, Traes_4DL_CC2F5925C, Traes_4DL_CC64A40E5, Traes_4DL_CD9F2C6A5, Traes_4DL_CDDD5E13E, Traes_4DL_CE5AAA3C0, Traes_4DL_CE62F16B1, Traes_4DL_CE632E81D, Traes_4DL_CE933F9A6, Traes_4DL_CECD2DD03, Traes_4DL_CF33CEEDC, Traes_4DL_CFA19981D,
Traes_4DL_D05A7012F, Traes_4DL_D0B0BDA7C, Traes_4DL_D0DF394C7, Traes_4DL_D0E3F7A84, Traes_4DL_D0F3E9568, Traes_4DL_D12504B88, Traes_4DL_D18E9C9F7, Traes_4DL_D1E9B5EA4, Traes_4DL_D2423513A, Traes_4DL_D25ABA8DF, Traes_4DL_D36B02273, Traes_4DL_D3BCE22E7, Traes_4DL_D3D9833F3, Traes_4DL_D5982E5C6, Traes_4DL_D5F73F691, Traes_4DL_D6FFE4E2E, Traes_4DL_D95D2246C, Traes_4DL_DA899F344, Traes_4DL_DB1E1ED55, Traes_4DL_DB557BEB0, Traes_4DL_DB910AB91, Traes_4DL_DBB6E101B, Traes_4DL_DBCE1D017, Traes_4DL_DBFA80979, Traes_4DL_DD0565453,
Traes_4DL_DD419B2D0, Traes_4DL_DE623DEE4, Traes_4DL_DE6DC06EB, Traes_4DL_DF4C76175, Traes_4DL_DFBBE8ADA, Traes_4DL_E0847FBC5, Traes_4DL_E0F6E2EFA, Traes_4DL_E137FFCE8, Traes_4DL_E18E8AE8F, Traes_4DL_E1C031D67, Traes_4DL_E1D37D6A7, Traes_4DL_E290C1510, Traes_4DL_E36DAA2A0, Traes_4DL_E38E013CD, Traes_4DL_E3AE59EA9, Traes_4DL_E496F12BB, Traes_4DL_E4CF2BFBC, Traes_4DL_E4FBAE522, Traes_4DL_E57EEDA3C, Traes_4DL_E6C3B58E4, Traes_4DL_E71DD4C71, Traes_4DL_E8931FEBE, Traes_4DL_E906840FA, Traes_4DL_E9D5595CC, Traes_4DL_EA0E3A118,
Traes_4DL_EB6D912CB, Traes_4DL_EBBEB6B12, Traes_4DL_ED91FC50B, Traes_4DL_ED9470FA4, Traes_4DL_EE377BC58, Traes_4DL_EF568CD25, Traes_4DL_F064084A9, Traes_4DL_F0BD3ED25, Traes_4DL_F21E612FF, Traes_4DL_F235A3461, Traes_4DL_F25679CC3, Traes_4DL_F2F9E81E6, Traes_4DL_F3058B05B, Traes_4DL_F361727D9, Traes_4DL_F43569B45, Traes_4DL_F439EDA6D, Traes_4DL_F5568302B, Traes_4DL_F61325463, Traes_4DL_F720BB476, Traes_4DL_F8222D880, Traes_4DL_F87A51A01, Traes_4DL_F9C8E490E, Traes_4DL_F9F77F619, Traes_4DL_FA091BF47, Traes_4DL_FA3C02199,
Traes_4DL_FA8591613, Traes_4DL_FAD69A3B1, Traes_4DL_FB86582B5, Traes_4DL_FBB37069E, Traes_4DL_FC267A763, Traes_4DL_FD010545A, Traes_4DL_FD862E0CA, Traes_4DL_FE62796BF, Traes_4DL_FF6FE9998, Traes_4DL_FF875392B, Traes_4DS_038802BEA, Traes_4DS_03983ABEE, Traes_4DS_041CECF9D, Traes_4DS_049844F6D, Traes_4DS_04FD1AFDB, Traes_4DS_06A5CFDBB, Traes_4DS_07F394006, Traes_4DS_082798F0D, Traes_4DS_0856C9F23, Traes_4DS_08BF9A0BF, Traes_4DS_098602D4D, Traes_4DS_09DE05246, Traes_4DS_0A2851AA7, Traes_4DS_0AC2D2E76, Traes_4DS_0B056789B,
Traes_4DS_0DBAA55AF, Traes_4DS_139FEBA6C, Traes_4DS_151FB4C44, Traes_4DS_1530AAA96, Traes_4DS_15C892546, Traes_4DS_16765BBC2, Traes_4DS_16D2FE764, Traes_4DS_1724ED9FB, Traes_4DS_1765AEDD4, Traes_4DS_17998FD50, Traes_4DS_17FF5683F, Traes_4DS_1860220B9, Traes_4DS_1B340B113, Traes_4DS_1B95EBB6E, Traes_4DS_1CFB686D9, Traes_4DS_1EB25A4C7, Traes_4DS_1F89C1BCA, Traes_4DS_20954D32D, Traes_4DS_20B446B15, Traes_4DS_20DB106A4, Traes_4DS_23459DC09, Traes_4DS_24DAF6ADF, Traes_4DS_256AB6665, Traes_4DS_25860E801, Traes_4DS_258687ACC,
Traes_4DS_26A2F2B07, Traes_4DS_26BB723C8, Traes_4DS_2706FACC1, Traes_4DS_274AD47ED, Traes_4DS_27F218F1F, Traes_4DS_296F2377C, Traes_4DS_2A0AF2D33, Traes_4DS_2A13108A6, Traes_4DS_2A5B4C4C4, Traes_4DS_2B6519EC8, Traes_4DS_2C453AFB7, Traes_4DS_2C6FC6685, Traes_4DS_2CE9E3235, Traes_4DS_2D4442046, Traes_4DS_2DD6AA827, Traes_4DS_2E5D3C896, Traes_4DS_2EC04885C, Traes_4DS_30EA6A44D, Traes_4DS_3224B7DA2, Traes_4DS_3238E9610, Traes_4DS_33949F884, Traes_4DS_3410339F1, Traes_4DS_347772019, Traes_4DS_350E04A75, Traes_4DS_35B7588EB,
Traes_4DS_36751E868, Traes_4DS_36B1E14CB, Traes_4DS_374EC7E93, Traes_4DS_38E8ECB52, Traes_4DS_3A7960FAC, Traes_4DS_3A79DB5D1, Traes_4DS_3A9B44A33, Traes_4DS_3BE557D5C, Traes_4DS_3BE691088, Traes_4DS_3C72C425D, Traes_4DS_3CD86327C, Traes_4DS_3D22096F1, Traes_4DS_3D34E7E83, Traes_4DS_3DB6EAE17, Traes_4DS_3F0E500E4, Traes_4DS_3FB2972F0, Traes_4DS_409CDCAEB, Traes_4DS_429FC4B42, Traes_4DS_429FC4B421, Traes_4DS_4466EB786, Traes_4DS_4616C686D, Traes_4DS_477608CF9, Traes_4DS_477CA2A2F, Traes_4DS_48C2D09A7, Traes_4DS_4D166CAB5,
Traes_4DS_4DD992DAD, Traes_4DS_4E9831209, Traes_4DS_507A33DA9, Traes_4DS_510828BD3, Traes_4DS_51F51A043, Traes_4DS_53E6D81E1, Traes_4DS_551E73CE3, Traes_4DS_557846977, Traes_4DS_55CAD9A9B, Traes_4DS_5644BB36D, Traes_4DS_5682875B0, Traes_4DS_56FB79077, Traes_4DS_576AD603B, Traes_4DS_57F2E371B, Traes_4DS_581BE0CB7, Traes_4DS_589AA9AFD, Traes_4DS_5A7ABE019, Traes_4DS_5B29EE3DD, Traes_4DS_5BA9850BC, Traes_4DS_5C16038BF, Traes_4DS_5C387430C, Traes_4DS_5C97A5F91, Traes_4DS_5D1703973, Traes_4DS_5DF048775, Traes_4DS_5E7BE8148,
Traes_4DS_5F4DF3B75, Traes_4DS_5FB17F566, Traes_4DS_6039E7652, Traes_4DS_60E7A8D88, Traes_4DS_61516C831, Traes_4DS_66942ADD7, Traes_4DS_675275150, Traes_4DS_687F71DC5, Traes_4DS_692DEBEEA, Traes_4DS_6AB986FCB, Traes_4DS_6B79E8CA2, Traes_4DS_6BE8F994B, Traes_4DS_6D27A2331, Traes_4DS_6E967C582, Traes_4DS_6F6CAA881, Traes_4DS_6F6CAA8811, Traes_4DS_702191D74, Traes_4DS_707E999B4, Traes_4DS_70CD809D5, Traes_4DS_717A43204, Traes_4DS_71B447B86, Traes_4DS_71D3E927F, Traes_4DS_722EB7B0A, Traes_4DS_73EE3330E, Traes_4DS_745259037,
Traes_4DS_747D5D3CA, Traes_4DS_75576F61B, Traes_4DS_75ADC8B4C, Traes_4DS_7610E7772, Traes_4DS_786E68ED4, Traes_4DS_78D5A1655, Traes_4DS_79D16595F, Traes_4DS_7A0931693, Traes_4DS_7A697A21D, Traes_4DS_7AD87200E, Traes_4DS_7AEBA57EF, Traes_4DS_7B83954C5, Traes_4DS_7D1E0FB8F, Traes_4DS_7D5BC5926, Traes_4DS_8102D96DE, Traes_4DS_8102D96DE1, Traes_4DS_8290A2CC9, Traes_4DS_835BD1C12, Traes_4DS_836F69C67, Traes_4DS_843433D91, Traes_4DS_85637526F, Traes_4DS_85B3C71CD, Traes_4DS_897AD6B19, Traes_4DS_8CDF24CEF, Traes_4DS_8DF2A01C2,
Traes_4DS_8E4315F24, Traes_4DS_8E712C446, Traes_4DS_902F07C90, Traes_4DS_916F07141, Traes_4DS_9256C0D3B, Traes_4DS_9268B46A7, Traes_4DS_93C55B8FC, Traes_4DS_93E2CE046, Traes_4DS_95D834D07, Traes_4DS_96D3E25D1, Traes_4DS_970A7CA39, Traes_4DS_982F0103E, Traes_4DS_9887C5315, Traes_4DS_98C24B3D0, Traes_4DS_9935AC14B, Traes_4DS_993693839, Traes_4DS_998201C4C, Traes_4DS_9A8B38AA4, Traes_4DS_9ABB51FE4, Traes_4DS_9B0C060DF, Traes_4DS_9BC9E813B, Traes_4DS_9C0F8BA25, Traes_4DS_9CA298BD2, Traes_4DS_9CD0D210E, Traes_4DS_9F0773CB0,
Traes_4DS_A0680809B, Traes_4DS_A1C817CFF, Traes_4DS_A28BC582A, Traes_4DS_A4C6E51AC, Traes_4DS_A5CD70F30, Traes_4DS_A5D73A90B, Traes_4DS_A70FEBAEE, Traes_4DS_A73B50C9D, Traes_4DS_A751A891F, Traes_4DS_A8CFE32D0, Traes_4DS_A95A65B6B, Traes_4DS_AAA25A43E, Traes_4DS_AAC497AE2, Traes_4DS_AE1B1438E, Traes_4DS_AE1B1438E1, Traes_4DS_AEB645E0A, Traes_4DS_AF119AA17, Traes_4DS_AF255CEF6, Traes_4DS_AF4723B66, Traes_4DS_AFC036295, Traes_4DS_AFC1FE8ED, Traes_4DS_B00FF67AB, Traes_4DS_B1A4FC5AD, Traes_4DS_B2986952C, Traes_4DS_B329DED6D,
Traes_4DS_B421A098D, Traes_4DS_B4AAB9463, Traes_4DS_B5880E76A, Traes_4DS_B6D778B5C, Traes_4DS_B6DBAD859, Traes_4DS_B8703BEF8, Traes_4DS_B8A5D78BD, Traes_4DS_BA92132AD, Traes_4DS_BABF96DAF, Traes_4DS_BAC9ECFD3, Traes_4DS_BB9D43D20, Traes_4DS_BC66FFD46, Traes_4DS_BCAA1B958, Traes_4DS_BCEF8A384, Traes_4DS_BD5B2D3CB, Traes_4DS_BE7E29E58, Traes_4DS_BF2815937, Traes_4DS_BF39ED107, Traes_4DS_C08427091, Traes_4DS_C1039862B, Traes_4DS_C160FD734, Traes_4DS_C179A7CA5, Traes_4DS_C51EA3853, Traes_4DS_C59DB07F0, Traes_4DS_C7A830CDF,
Traes_4DS_C874E8B66, Traes_4DS_CA0CC6D34, Traes_4DS_CA2D872D6, Traes_4DS_CA6753E8D, Traes_4DS_CB5AE2007, Traes_4DS_CC043D009, Traes_4DS_CD3A1E1DD, Traes_4DS_CE6D217A1, Traes_4DS_D098CB30F, Traes_4DS_D1563B44E, Traes_4DS_D18C9802A, Traes_4DS_D1C345CDE, Traes_4DS_D2C63F655, Traes_4DS_D2FB2C31D, Traes_4DS_D30BB1F12, Traes_4DS_D3D974286, Traes_4DS_D4CDC5EC3, Traes_4DS_D522A4EC1, Traes_4DS_D5CE8A444, Traes_4DS_D5D87D5E7, Traes_4DS_D626A2368, Traes_4DS_D65AF7F45, Traes_4DS_D764CD992, Traes_4DS_D90DFC6A3, Traes_4DS_DA082A1EE,
Traes_4DS_DA83A5E27, Traes_4DS_DA98A5A68, Traes_4DS_DAC58A2DC, Traes_4DS_DB9D7D06D, Traes_4DS_DBC85DE54, Traes_4DS_DC3C9DC42, Traes_4DS_DD567B06C, Traes_4DS_E10EC282A, Traes_4DS_E118A77DD, Traes_4DS_E12CB4701, Traes_4DS_E33550382, Traes_4DS_E4442B2FF, Traes_4DS_E4D772840, Traes_4DS_E6CC2F742, Traes_4DS_E78B5F359, Traes_4DS_EB3F07DB7, Traes_4DS_EC288617E, Traes_4DS_ECCE402A8, Traes_4DS_ED23CCC93, Traes_4DS_EF0ED3E00, Traes_4DS_EF6A259FC, Traes_4DS_EF6AEA8A0, Traes_4DS_EFA2D6F19, Traes_4DS_EFA2D6F191, Traes_4DS_EFE0451D7,
Traes_4DS_F05A05733, Traes_4DS_F0D78C97E, Traes_4DS_F16139A9C, Traes_4DS_F24DCE987, Traes_4DS_F24FED64E, Traes_4DS_F2C36025E, Traes_4DS_F484B1A35, Traes_4DS_F4D15D939, Traes_4DS_F54C334CF, Traes_4DS_F5A30F605, Traes_4DS_F5C4EA98C, Traes_4DS_F6AC4A72D, Traes_4DS_F6E054EC4, Traes_4DS_F75598562, Traes_4DS_F7ED3C19B, Traes_4DS_F8FC0C699, Traes_4DS_F99411F43, Traes_4DS_FA4AC836E, Traes_4DS_FAC8C81BF, Traes_4DS_FB624B2E7, Traes_4DS_FBE061CDD, Traes_4DS_FCCB20EC5, Traes_4DS_FE97492F2, Traes_4DS_FFB8953E7, Traes_5AL_0258FDB9B,
Traes_5AL_032B9CC1C, Traes_5AL_03B1198FE, Traes_5AL_047ABC9FC, Traes_5AL_04C632507, Traes_5AL_04D3E97F0, Traes_5AL_05D58A0C4, Traes_5AL_0A1176C4F, Traes_5AL_0AF1FD5F0, Traes_5AL_10F6D3D4C, Traes_5AL_120F47252, Traes_5AL_12241E50E, Traes_5AL_12553E9DF, Traes_5AL_1582DE35D, Traes_5AL_15E6D9F3E, Traes_5AL_1642902C3, Traes_5AL_189C97273, Traes_5AL_18D836FF0, Traes_5AL_1A8232916, Traes_5AL_1DAA9519F, Traes_5AL_1EDC5886C, Traes_5AL_1F4EF559C, Traes_5AL_1F90AF47B, Traes_5AL_20D235B9F, Traes_5AL_21B15DC54, Traes_5AL_23AC7877A,
Traes_5AL_251C3D9A8, Traes_5AL_27CC31758, Traes_5AL_2801ED4FE, Traes_5AL_2A4EDD9BC, Traes_5AL_2B25AD58F, Traes_5AL_2B3E859B3, Traes_5AL_2C5DAF3E2, Traes_5AL_2F742634B, Traes_5AL_3093E4BAB, Traes_5AL_32797D9BF, Traes_5AL_327F16598, Traes_5AL_34692640F, Traes_5AL_34F87C6CD, Traes_5AL_36B2C91D6, Traes_5AL_394CDB9BC, Traes_5AL_39CD4E904, Traes_5AL_3AC102570, Traes_5AL_3CF63A1F6, Traes_5AL_3EF409B1D, Traes_5AL_40779A8AA, Traes_5AL_40BC421D5, Traes_5AL_43D946B64, Traes_5AL_44362F3EE, Traes_5AL_46C35E520, Traes_5AL_481F73E59,
Traes_5AL_48656183D, Traes_5AL_492DE2D28, Traes_5AL_4E0CF9929, Traes_5AL_4F429EFA2, Traes_5AL_54F60C317, Traes_5AL_55A4661F4, Traes_5AL_56BE09E32, Traes_5AL_57AC18504, Traes_5AL_588A7DB54, Traes_5AL_59805206E, Traes_5AL_5A3B1AC29, Traes_5AL_5B357EA90, Traes_5AL_5E470D73E, Traes_5AL_6229FA837, Traes_5AL_62EB0E842, Traes_5AL_6940E9958, Traes_5AL_6C02AB5F8, Traes_5AL_6DC4E5956, Traes_5AL_6E33474CB, Traes_5AL_6F523B4281, Traes_5AL_6FD9AE7EB, Traes_5AL_6FDB440FB, Traes_5AL_70C442FE1, Traes_5AL_710DE09C7, Traes_5AL_79E6A58E6,
Traes_5AL_7A671F8F3, Traes_5AL_7A8E83F53, Traes_5AL_7AC8C1363, Traes_5AL_7CB0577FC, Traes_5AL_7D7DEF211, Traes_5AL_83B950FB7, Traes_5AL_8601FE131, Traes_5AL_865411218, Traes_5AL_8BA8B1140, Traes_5AL_8BBC5B7B8, Traes_5AL_8DE045D4B, Traes_5AL_9034AB386, Traes_5AL_91CC4D19C, Traes_5AL_95BCDFC0F, Traes_5AL_987124018, Traes_5AL_98F30E713, Traes_5AL_9FA113D1E, Traes_5AL_A1C6F9E51, Traes_5AL_A2F15F340, Traes_5AL_A33ADC5F3, Traes_5AL_A66D34380, Traes_5AL_A67EA6E86, Traes_5AL_A6A7D46EA, Traes_5AL_A9F269FD1, Traes_5AL_AAD42905F,
Traes_5AL_AB7BF4C19, Traes_5AL_B4DB58006, Traes_5AL_B5B1E46AF, Traes_5AL_B867F2ABD, Traes_5AL_BAB11D9B4, Traes_5AL_BB9A1FD6C, Traes_5AL_BD0119116, Traes_5AL_C06F25761, Traes_5AL_C19D8FFA3, Traes_5AL_C21D92CC7, Traes_5AL_C22B00F40, Traes_5AL_C7848DB36, Traes_5AL_C89AC9640, Traes_5AL_CCA4BF69F, Traes_5AL_CCB5D4FA1, Traes_5AL_CD9481C81, Traes_5AL_D03E7F2F7, Traes_5AL_D0F600951, Traes_5AL_D45BCF3E2, Traes_5AL_D4A8D97C0, Traes_5AL_D8A1A1C5C, Traes_5AL_D98C7CE92, Traes_5AL_DAB29DBDB, Traes_5AL_DBAFEB1D3, Traes_5AL_E0CBE8FFF,
Traes_5AL_E1414913C, Traes_5AL_E2F04A94A, Traes_5AL_E35DBE686, Traes_5AL_E47EE71E7, Traes_5AL_EA9F6C15D, Traes_5AL_ED53128E0, Traes_5AL_F0BF04D3E, Traes_5AL_F0C82D6E2, Traes_5AL_F1F4F4AFC, Traes_5AL_F2258FD30, Traes_5AL_F29FF6397, Traes_5AL_F31CBCB0A, Traes_5AL_F32C664AF, Traes_5AL_F4785D480, Traes_5AL_F4ED544E6, Traes_5AL_F724219E5, Traes_5AL_F8DEBE8E7, Traes_5AL_FA3033A40, Traes_5AL_FD1216172, Traes_5AL_FFACB1DE8, Traes_5AS_0193BC91B, Traes_5AS_03357C7A7, Traes_5AS_03DDF6AEE, Traes_5AS_04CAD6BB2, Traes_5AS_0799FC0A0,
Traes_5AS_0A11EC185, Traes_5AS_0BE91785A, Traes_5AS_0C1BD0C9F, Traes_5AS_0D5B4311A, Traes_5AS_0D6F7A22A, Traes_5AS_0E5AB93FB, Traes_5AS_129141C69, Traes_5AS_1DE0F7494, Traes_5AS_1E23B26BC, Traes_5AS_207947707, Traes_5AS_249C78274, Traes_5AS_26A520F9C, Traes_5AS_2F996234C, Traes_5AS_34C5341E4, Traes_5AS_3567ABCDE, Traes_5AS_39A9C7009, Traes_5AS_3F5DE64F8, Traes_5AS_41F09D9BA, Traes_5AS_43BA6A13E, Traes_5AS_4A7A9ED51, Traes_5AS_4AFB17717, Traes_5AS_4BCA19EEB, Traes_5AS_4F5B9330E, Traes_5AS_509D1D882, Traes_5AS_586CEE852,
Traes_5AS_596FA51F4, Traes_5AS_5A9CBBAB8, Traes_5AS_5DC7DC90F, Traes_5AS_62732B2A9, Traes_5AS_7394863FC, Traes_5AS_74D14BE25, Traes_5AS_7A78E231E, Traes_5AS_7E93CEA52, Traes_5AS_808FB4C6A, Traes_5AS_82074C636, Traes_5AS_82C8F8E04, Traes_5AS_8756ECB5A, Traes_5AS_877910973, Traes_5AS_8E72780D9, Traes_5AS_91BEB6A34, Traes_5AS_92A2943D1, Traes_5AS_946254F01, Traes_5AS_9834DA93B, Traes_5AS_9C7C92E71, Traes_5AS_A37BBD8B8, Traes_5AS_A4771E6C3, Traes_5AS_A862D7620, Traes_5AS_A977349961, Traes_5AS_A9A660200, Traes_5AS_AB57A07C1,
Traes_5AS_ACAD3CA33, Traes_5AS_AEEED2FDF, Traes_5AS_AFD8F3A34, Traes_5AS_B34E79E8E, Traes_5AS_C042582C2, Traes_5AS_C3633DDD6, Traes_5AS_CAA688376, Traes_5AS_CD9B3AA8F, Traes_5AS_CF028389F, Traes_5AS_D170DC83A, Traes_5AS_D29E1BA52, Traes_5AS_D9A4C1AB0, Traes_5AS_DC126CA33, Traes_5AS_E30131E5D, Traes_5AS_E3BC3D822, Traes_5AS_E44C1587C, Traes_5AS_E5FD82E36, Traes_5AS_E9119EEE7, Traes_5AS_EC6FA1029, Traes_5AS_ED2C37D8C, Traes_5AS_EEC3B4236, Traes_5AS_F4290A5DD, Traes_5AS_F57938D36, Traes_5AS_F882F5C3A, Traes_5AS_FA30F12DE,
Traes_5AS_FAD05211F, Traes_5AS_FD1863030, Traes_5AS_FDCDBC783, Traes_5AS_FFF407CC6, Traes_5AS_FFFE74F61, Traes_5BL_00114E8DE, Traes_5BL_00A93C428, Traes_5BL_00AE8C934, Traes_5BL_014EC616D, Traes_5BL_01C75B9B9, Traes_5BL_023F3390F, Traes_5BL_02584B832, Traes_5BL_031716E54, Traes_5BL_035CD6AEC, Traes_5BL_04768821D, Traes_5BL_049CEBA72, Traes_5BL_051A88B95, Traes_5BL_051E1F5B0, Traes_5BL_0557FABF5, Traes_5BL_065384C50, Traes_5BL_0663965E9, Traes_5BL_068C52E5C, Traes_5BL_06912B45B, Traes_5BL_06A4E0B2C, Traes_5BL_0711776F5,
Traes_5BL_0712210C3, Traes_5BL_077D7FCAA, Traes_5BL_078A5DC9C, Traes_5BL_078A5DC9C1, Traes_5BL_07C33038A, Traes_5BL_082C825BB, Traes_5BL_0851323D6, Traes_5BL_08AD9048F, Traes_5BL_08B12638C, Traes_5BL_090F69E0C, Traes_5BL_0961614CF, Traes_5BL_097A68729, Traes_5BL_09B872003, Traes_5BL_0A654A16E, Traes_5BL_0B274B1F5, Traes_5BL_0B30EDC17, Traes_5BL_0B39E131F, Traes_5BL_0BE2FDB0A, Traes_5BL_0BE445E96, Traes_5BL_0BFAE33B9, Traes_5BL_0CD2D0CDB, Traes_5BL_0DB47CE0A, Traes_5BL_0E5D3382F, Traes_5BL_0E631C9F8, Traes_5BL_0E70D2AD7,
Traes_5BL_0E86495BC, Traes_5BL_0ED13E409, Traes_5BL_0F4355CA9, Traes_5BL_0F855F61D, Traes_5BL_0FB82E7C8, Traes_5BL_0FC14FBC5, Traes_5BL_10BAF2535, Traes_5BL_10BAF25351, Traes_5BL_11498AB32, Traes_5BL_116C5CE7C, Traes_5BL_11818F347, Traes_5BL_11818F3471, Traes_5BL_11B6FDE15, Traes_5BL_12780666F, Traes_5BL_12837BB32, Traes_5BL_1292E81B3, Traes_5BL_129A14615, Traes_5BL_12BD22902, Traes_5BL_14284AF4E, Traes_5BL_1430C137A, Traes_5BL_1432BC017, Traes_5BL_14C8FE0DE, Traes_5BL_151997828, Traes_5BL_154422B7A, Traes_5BL_165953983,
Traes_5BL_16DBFF187, Traes_5BL_16E2C48B8, Traes_5BL_16E46A346, Traes_5BL_171EB1A01, Traes_5BL_174D06810, Traes_5BL_17B57B39D, Traes_5BL_17EF8CFC0, Traes_5BL_17F1F28B6, Traes_5BL_18A639AE9, Traes_5BL_18D3F8F38, Traes_5BL_18F56C243, Traes_5BL_19128EEFA, Traes_5BL_1923931ED, Traes_5BL_19748672B, Traes_5BL_197A7BAA5, Traes_5BL_19D663FA5, Traes_5BL_1A02F90D3, Traes_5BL_1A2009562, Traes_5BL_1A516CAB5, Traes_5BL_1A811E441, Traes_5BL_1B837AF65, Traes_5BL_1BC25D0F3, Traes_5BL_1C01FBFC1, Traes_5BL_1C0BF7952, Traes_5BL_1CD427BFB,
Traes_5BL_1CE9B2BCD, Traes_5BL_1D07AA86C, Traes_5BL_1D099E868, Traes_5BL_1D2A919F5, Traes_5BL_1D3F1BCC2, Traes_5BL_1D5232649, Traes_5BL_1E484F41F, Traes_5BL_1E6720B2B, Traes_5BL_1EA9B7C69, Traes_5BL_1F22A523A, Traes_5BL_1F38B9D05, Traes_5BL_1F86D5E7C, Traes_5BL_1FA8B5075, Traes_5BL_1FC1D39AF, Traes_5BL_1FE0D3E39, Traes_5BL_1FF2CCDFB, Traes_5BL_209D4B5DC, Traes_5BL_209E434C5, Traes_5BL_2111E509E, Traes_5BL_213C8B59D, Traes_5BL_2218E73E9, Traes_5BL_2226B7CED, Traes_5BL_2247AB348, Traes_5BL_229342199, Traes_5BL_24002FBA5,
Traes_5BL_24F7C001D, Traes_5BL_2516390D9, Traes_5BL_255FD7E3D, Traes_5BL_2667F80B61, Traes_5BL_26B26165E, Traes_5BL_27472CB6F, Traes_5BL_2748468D7, Traes_5BL_282EED725, Traes_5BL_2911D4304, Traes_5BL_292516643, Traes_5BL_295EE93F9, Traes_5BL_298D4A0B2, Traes_5BL_298D4A0B21, Traes_5BL_298D4A0B22, Traes_5BL_299B9E6A7, Traes_5BL_29AD13D37, Traes_5BL_29C4DCF03, Traes_5BL_29CC4827A, Traes_5BL_29D398EA1, Traes_5BL_2A5B86915, Traes_5BL_2A85E0C6C, Traes_5BL_2A8C54C5C, Traes_5BL_2AB412F7D, Traes_5BL_2ACDA9218, Traes_5BL_2B5F91E4B,
Traes_5BL_2B62E8D38, Traes_5BL_2C5D43B13, Traes_5BL_2C76CFC24, Traes_5BL_2C797FB98, Traes_5BL_2CBFD9D6A, Traes_5BL_2CE7AAFD8, Traes_5BL_2CF53C06C, Traes_5BL_2D53A6625, Traes_5BL_2DCF599D7, Traes_5BL_2DD37B747, Traes_5BL_2DDBAA0C2, Traes_5BL_2E97239EA, Traes_5BL_2EA3D0B35, Traes_5BL_2EB1160BA, Traes_5BL_2F24A84B0, Traes_5BL_2F346D36E, Traes_5BL_2F6A611D6, Traes_5BL_30D8E6BE2, Traes_5BL_314DB6C5F, Traes_5BL_31D472AEA, Traes_5BL_31F248871, Traes_5BL_32623ABA7, Traes_5BL_32FA43577, Traes_5BL_3313B8784, Traes_5BL_34593C7D1,
Traes_5BL_34855A6CB, Traes_5BL_35A6B4387, Traes_5BL_35CA32B69, Traes_5BL_3677218A1, Traes_5BL_36E664400, Traes_5BL_370626D39, Traes_5BL_3708D914A, Traes_5BL_377F4D4C6, Traes_5BL_378490F38, Traes_5BL_37ECD3B1E, Traes_5BL_38366E8F3, Traes_5BL_3869F71D2, Traes_5BL_3882BC657, Traes_5BL_393838394, Traes_5BL_39C32E6B5, Traes_5BL_39E24046D, Traes_5BL_39FD9626E, Traes_5BL_3A0D38E89, Traes_5BL_3A1A752B7, Traes_5BL_3A44A29D2, Traes_5BL_3A58EE4AD, Traes_5BL_3A6F61F73, Traes_5BL_3A928BA70, Traes_5BL_3ACB1AF68, Traes_5BL_3ADD48108,
Traes_5BL_3B0728D93, Traes_5BL_3B0AA08A8, Traes_5BL_3B2B6C933, Traes_5BL_3B3D8AFB0, Traes_5BL_3BBEA081F, Traes_5BL_3CF239564, Traes_5BL_3D2A3CDD6, Traes_5BL_3DB4642B2, Traes_5BL_3DC0729AB, Traes_5BL_3DED3C194, Traes_5BL_3E1A739FF, Traes_5BL_3E32DAC98, Traes_5BL_3E7812C78, Traes_5BL_3E817DD44, Traes_5BL_3EF68006A, Traes_5BL_3EFCC6EB8, Traes_5BL_3F537AD8F, Traes_5BL_3F974DAE8, Traes_5BL_404F6E798, Traes_5BL_40C1D967F, Traes_5BL_40E3F65E6, Traes_5BL_416FC1C4B, Traes_5BL_4189EA490, Traes_5BL_41A447CB6, Traes_5BL_41B61C58F,
Traes_5BL_41B61C58F1, Traes_5BL_41CB33323, Traes_5BL_41F9FAA36, Traes_5BL_42238ABE0, Traes_5BL_4259BD42C, Traes_5BL_426C96BAF, Traes_5BL_42CCEEE3E, Traes_5BL_4303FC19A, Traes_5BL_43C3BDED2, Traes_5BL_43CD5823A, Traes_5BL_4404AA78D, Traes_5BL_44269969B, Traes_5BL_4435914D0, Traes_5BL_4456AA899, Traes_5BL_44A76C09C, Traes_5BL_44E3609A7, Traes_5BL_44E9CA5DC, Traes_5BL_44F250A22, Traes_5BL_45013F220, Traes_5BL_45357E4F7, Traes_5BL_466294CDF, Traes_5BL_46BE940B0, Traes_5BL_4700CC358, Traes_5BL_475012855, Traes_5BL_47672B78E,
Traes_5BL_47880ADDA, Traes_5BL_47994EFBD, Traes_5BL_47E0179A2, Traes_5BL_4986C55FA, Traes_5BL_4991A5929, Traes_5BL_4A0886B4B, Traes_5BL_4AACBDDAA, Traes_5BL_4AC6A86C7, Traes_5BL_4B2CD12B91, Traes_5BL_4B4BEC652, Traes_5BL_4B55FFD72, Traes_5BL_4BD0ED173, Traes_5BL_4BD591B9A, Traes_5BL_4BE9A81DA, Traes_5BL_4CC77D453, Traes_5BL_4DFC096CB, Traes_5BL_4E1A0FBF6, Traes_5BL_4E837C0A6, Traes_5BL_4F277010C, Traes_5BL_4F470A05D, Traes_5BL_4FB7258DD, Traes_5BL_4FDC7E7ED, Traes_5BL_4FE0CC652, Traes_5BL_4FE938B74, Traes_5BL_4FED4BFA9
